Pathway: Lysine degradation - Paenibacillus thiaminolyticus
KEGG pathway pthi00310
Organism: Paenibacillus thiaminolyticus (Prokaryotes > Bacteria > Bacilli > Paenibacillus)
Genes are placed on KEGG's reference pathway by orthology. The organism may not use every step.
Only part of this genome's gene assignments is listed here.
Class: Metabolism > Amino acid metabolism

[Reactions]
- 5-Oxopentanoate <=> Glutarate. 5-Oxopentanoate + NAD+ + H2O <=> Glutarate + NADH + H+ (R02401, EC 1.2.1.20). Catalysed by succinate-semialdehyde dehydrogenase / glutarate-semialdehyde dehydrogenase: NDS46_05010.
- Crotonoyl-CoA => (S)-3-Hydroxybutanoyl-CoA. (S)-3-Hydroxybutanoyl-CoA <=> Crotonoyl-CoA + H2O (R03026, EC 4.2.1.17). Catalysed by enoyl-CoA hydratase: NDS46_05035.
- Acetoacetyl-CoA => Acetyl-CoA. 2 Acetyl-CoA <=> CoA + Acetoacetyl-CoA (R00238, EC 2.3.1.9). Catalysed by acetyl-CoA C-acetyltransferase: NDS46_06520, NDS46_13805.
- L-Lysine <=> D-Lysine (R00460, EC 5.1.1.10). Catalysed by amino-acid racemase: NDS46_14380.
- [Dihydrolipoyllysine-residue succinyltransferase] S-glutaryldihydrolipoyllysine => Glutaryl-CoA. Glutaryl-CoA + Enzyme N6-(dihydrolipoyl)lysine <=> CoA + [Dihydrolipoyllysine-residue succinyltransferase] S-glutaryldihydrolipoyllysine (R02571, EC 2.3.1.61). Catalysed by 2-oxoglutarate dehydrogenase E2 component (dihydrolipoamide succinyltransferase): odhB (NDS46_01730).
- Enzyme N6-(dihydrolipoyl)lysine => Enzyme N6-(lipoyl)lysine. Enzyme N6-(dihydrolipoyl)lysine + NAD+ <=> Enzyme N6-(lipoyl)lysine + NADH + H+ (R07618, EC 1.8.1.4). Catalysed by dihydrolipoyl dehydrogenase: lpdA (NDS46_04985), lpdA (NDS46_17020), lpdA (NDS46_18285).
- 4-Trimethylammoniobutanal => 4-Trimethylammoniobutanoate. 4-Trimethylammoniobutanal + NAD+ + H2O <=> 4-Trimethylammoniobutanoate + NADH + H+ (R03283, EC 1.2.1.3). Catalysed by aldehyde dehydrogenase (NAD+): NDS46_06965, NDS46_13855.
